Organism: Zoysia japonica ssp. nagirizaki
Source: MapMan bin assignment (PLAZA 5.0)

Genes assigned to this bin (1):
- Zjn_sc00001.1.g10550.1.am.mkhc

MapMan bin: Vesicle trafficking > Golgi-ER retrograde trafficking > Coat protein I (COPI) coatomer machinery > coat protein complex > cargo adaptor F-subcomplex > subunit delta
Identifier: 22.2.1.1.4.3
Parent bin: Vesicle trafficking > Golgi-ER retrograde trafficking > Coat protein I (COPI) coatomer machinery > coat protein complex > cargo adaptor F-subcomplex
